Oxidative phosphorylation in Aliirhizobium wenxiniae

Class: Energy metabolism. Proteins placed by automatic annotation (unreviewed entries).

Member: cytochrome-c oxidase (EC 7.1.1.9). Genes: HNQ72_000193 (A0A7W9Y1P7), HNQ72_002329 (A0A7W9Y5S5), HNQ72_005468 (A0A7W9YBR3), HNQ72_004451 (A0A7X0D2K2)
  4 Fe(II)-[cytochrome c] + O2 + 8 H(+)(in) = 4 Fe(III)-[cytochrome c] + 2 H2O + 4 H(+)(out) [RHEA:11436]
Other members. Genes: HNQ72_000196 (A0A7W9Y1R0)
